Organism: Hydrogenimonas thermophila. Proteins placed by automatic annotation (unreviewed entries).

Member: ribonucleoside-diphosphate reductase (EC 1.17.4.1). Genes: SAMN05216234_10351 (A0A1I5LJ13), SAMN05216234_10352 (A0A1I5LJ77)
  a 2'-deoxyribonucleoside 5'-diphosphate + [thioredoxin]-disulfide + H2O = a ribonucleoside 5'-diphosphate + [thioredoxin]-dithiol [RHEA:23252]

Pathway: DNA replication (genetic information processing) in Hydrogenimonas thermophila.
